A KEGG organism pathway
Organism: Methanobacterium paludis (Prokaryotes > Archaea > Methanobacteriota > Methanobacterium)
Projected from a reference pathway through KEGG orthologs, so not all of it need apply to this organism.

## Reaction sequence 1
1. D-Glucose 1-phosphate => dTDP-glucose. dTTP + D-Glucose 1-phosphate <=> Diphosphate + dTDP-glucose (R02328, EC 2.7.7.24). Catalysed by glucose-1-phosphate thymidylyltransferase: MSWAN_0553; UDP-N-acetylglucosamine diphosphorylase / glucose-1-phosphate thymidylyltransferase / UDP-N-acetylgalactosamine diphosphorylase / glucosamine-1-phosphate N-acetyltransferase / galactosamine-1-phosphate N-acetyltransferase: MSWAN_0358.
2. dTDP-glucose => dTDP-4-oxo-6-deoxy-D-glucose. dTDP-glucose <=> dTDP-4-oxo-6-deoxy-D-glucose + H2O (R06513, EC 4.2.1.46). Catalysed by dTDP-glucose 4,6-dehydratase: MSWAN_0550, MSWAN_1370.
3. dTDP-4-oxo-6-deoxy-D-glucose <=> dTDP-4-dehydro-beta-L-rhamnose (R06514, EC 5.1.3.13). Catalysed by dTDP-4-dehydrorhamnose 3,5-epimerase: MSWAN_0551.
4. dTDP-4-dehydro-beta-L-rhamnose => dTDP-L-rhamnose. dTDP-L-rhamnose + NADP+ <=> dTDP-4-dehydro-beta-L-rhamnose + NADPH + H+ (R02777, EC 1.1.1.133). Catalysed by dTDP-4-dehydrorhamnose reductase: MSWAN_0552.

## Further reactions
  D-Glucose 1-phosphate <=> D-Glucose 6-phosphate (R08639, EC 5.4.2.2). Catalysed by phosphomannomutase / phosphoglucomutase: MSWAN_0179, MSWAN_1539.
  D-Glucose 6-phosphate <=> 1D-myo-Inositol 3-phosphate (R07324, EC 5.5.1.4). Catalysed by myo-inositol-1-phosphate synthase: MSWAN_2004.
  1D-myo-Inositol 3-phosphate => myo-Inositol. 1D-myo-Inositol 3-phosphate + H2O <=> myo-Inositol + Orthophosphate (R01187, EC 3.1.3.25). Catalysed by myo-inositol-1(or 4)-monophosphatase: MSWAN_0314.

The pathway described above: Streptomycin biosynthesis - Methanobacterium paludis
KEGG pathway mew00521
Class: Metabolism > Biosynthesis of other secondary metabolites

Streptomycin is an aminocyclitol-aminoglycoside antibiotic produced by Streptomyces griseus. Streptomycin consists of aminocyclitol (streptidine), 6-deoxyhexose (streptose), and N-methyl-L-glucosamine moieties, which are formed by independent biosynthetic pathways. All of the moieties are derived from D-glucose. The streptidine moiety is synthesized via myo-inositol, which is then oxidized at C-1 and transaminated to give scyllo-inosamine. After phosphorylation, the compound is transamidinated by arginine. The same procedure is repeated at the C-3 position. The streptose moiety is made from D-glucose via a dTDP-glucose pathway. The exact biosynthetic route for the N-methyl-L-glucosamine moiety is unknown, though the biosynthetic gene cluster have been proposed.

## Modules complete in this genome
  dTDP-L-Rha biosynthesis, Glc-1P => dTDP-L-Rha (M00793)
